# alpha-Linolenic acid metabolism - Janibacter limosus
KEGG pathway jli00592
Organism: Janibacter limosus (Prokaryotes > Bacteria > Actinomycetota > Janibacter)
Projected from a reference pathway through KEGG orthologs, so not all of it need apply to this organism.
Only part of this genome's gene assignments is listed here.
Class: Metabolism > Lipid metabolism

## Reactions
  OPC8-CoA => trans-2-Enoyl-OPC8-CoA. OPC8-CoA + FAD <=> trans-2-Enoyl-OPC8-CoA + FADH2 (R07888, EC 1.3.3.6). Catalysed by acyl-CoA oxidase: EXU32_07415.
  3-Oxo-OPC8-CoA => OPC6-CoA. OPC6-CoA + Acetyl-CoA <=> CoA + 3-Oxo-OPC8-CoA (R07891, EC 2.3.1.16). Catalysed by acetyl-CoA acyltransferase: EXU32_13220.
  OPC6-CoA => trans-2-Enoyl-OPC6-CoA. OPC6-CoA + FAD <=> trans-2-Enoyl-OPC6-CoA + FADH2 (R07892, EC 1.3.3.6). Catalysed by acyl-CoA oxidase: EXU32_07415.
  3-Oxo-OPC6-CoA => OPC4-CoA. OPC4-CoA + Acetyl-CoA <=> CoA + 3-Oxo-OPC6-CoA (R07895, EC 2.3.1.16). Catalysed by acetyl-CoA acyltransferase: EXU32_13220.
  OPC4-CoA => trans-2-Enoyl-OPC4-CoA. OPC4-CoA + FAD <=> trans-2-Enoyl-OPC4-CoA + FADH2 (R07896, EC 1.3.3.6). Catalysed by acyl-CoA oxidase: EXU32_07415.
  3-Oxo-OPC4-CoA => (+)-7-Isojasmonic acid CoA. (+)-7-Isojasmonic acid CoA + Acetyl-CoA <=> CoA + 3-Oxo-OPC4-CoA (R07899, EC 2.3.1.16). Catalysed by acetyl-CoA acyltransferase: EXU32_13220.
